A KEGG organism pathway
Organism: Vairimorpha necatrix (Eukaryotes > Fungi > Fungi incertae sedis > Microsporidia)
Derived from the reference map by orthology, which does not show that the pathway is active here.
Only part of this genome's gene assignments is listed here.

[Genes]
  VNE69_07105: tubulin gamma chain (TBG) [K10389]
  VNE69_01077: kinesin-like protein KIF22 [K10403]

Name of this pathway: Motor proteins - Vairimorpha necatrix
KEGG pathway vnx04814
Class: Cellular Processes > Cell motility
